A KEGG organism pathway
Organism: Enterococcus durans (Prokaryotes > Bacteria > Bacilli > Enterococcus)
Derived from the reference map by orthology, which does not show that the pathway is active here.
Only part of this genome's gene assignments is listed here.

[Reactions]
* D-Ornithine <=> 5-Amino-2-oxopentanoic acid. D-Ornithine + 2-Oxo acid <=> 5-Amino-2-oxopentanoic acid + D-Amino acid (R02459, EC 2.6.1.21). Catalysed by D-alanine transaminase: LIU_07270.
* D-Arginine <=> 5-Guanidino-2-oxopentanoate. D-Arginine + 2-Oxo acid <=> 5-Guanidino-2-oxopentanoate + D-Amino acid (R02924, EC 2.6.1.21). Catalysed by D-alanine transaminase: LIU_07270.
* L-Alanine <=> D-Alanine (R00401, EC 5.1.1.1). Catalysed by alanine racemase: LIU_00335.
* D-Alanine <=> Pyruvate. D-Alanine + 2-Oxoglutarate <=> Pyruvate + D-Glutamate (R01148, EC 2.6.1.21). Catalysed by D-alanine transaminase: LIU_07270.
* D-Alanine => D-Alanyl-D-alanine. ATP + 2 D-Alanine <=> ADP + Orthophosphate + D-Alanyl-D-alanine (R01150, EC 6.3.2.4). Catalysed by D-alanine-D-alanine ligase: LIU_00355.
* D-Alanine <=> Pyruvate. D-Amino acid + Pyruvate <=> 2-Oxo acid + D-Alanine (R01344, EC 2.6.1.21). Catalysed by D-alanine transaminase: LIU_07270.
* D-Alanine => O-D-Alanyl-poly(ribitol phosphate). ATP + D-Alanine + Poly(ribitol phosphate) <=> AMP + Diphosphate + O-D-Alanyl-poly(ribitol phosphate) (R02718, EC 6.1.1.13). Catalysed by D-alanine--poly(phosphoribitol) ligase subunit 1: LIU_05000; D-alanine--poly(phosphoribitol) ligase subunit 2: LIU_05010.
* L-Aspartate <=> D-Aspartate (R00491, EC 5.1.1.13). Catalysed by aspartate racemase: LIU_09535.
* D-Glutamine => D-Glutamate. D-Glutamine + H2O <=> D-Glutamate + Ammonia (R01579, EC 3.5.1.2). Catalysed by phosphoribosylformylglycinamidine synthase subunit PurQ / glutaminase: LIU_07000.
* D-Glutamate => UDP-N-acetylmuramoyl-L-alanyl-D-glutamate. ATP + UDP-N-acetylmuramoyl-L-alanine + D-Glutamate <=> ADP + Orthophosphate + UDP-N-acetylmuramoyl-L-alanyl-D-glutamate (R02783, EC 6.3.2.9). Catalysed by UDP-N-acetylmuramoylalanine--D-glutamate ligase: murD (LIU_05225).
* L-Glutamate <=> D-Glutamate (R00260, EC 5.1.1.3). Catalysed by glutamate racemase: LIU_07435.
* D-Phenylalanine <=> Phenylpyruvate. D-Phenylalanine + 2-Oxoglutarate <=> Phenylpyruvate + D-Glutamate (R01582, EC 2.6.1.21). Catalysed by D-alanine transaminase: LIU_07270.
* LL-2,6-Diaminoheptanedioate <=> meso-2,6-Diaminoheptanedioate (R02735, EC 5.1.1.7). Catalysed by diaminopimelate epimerase: LIU_13030.
* meso-2,6-Diaminoheptanedioate => L-Lysine. meso-2,6-Diaminoheptanedioate <=> L-Lysine + CO2 (R00451, EC 4.1.1.20). Catalysed by diaminopimelate decarboxylase: LIU_13035.
* D-Lysine => 6-Amino-2-oxohexanoate. D-Lysine + 2-Oxo acid <=> 6-Amino-2-oxohexanoate + D-Amino acid (R02851, EC 2.6.1.21). Catalysed by D-alanine transaminase: LIU_07270.

This pathway is D-Amino acid metabolism - Enterococcus durans.
KEGG pathway edu00470
Class: Metabolism > Metabolism of other amino acids
